One subsystem of Gut microbiome atlas model msp_0204, a genome-scale metabolic model of Clostridia bacterium UC5.1-1D10 / [Clostridium] sp. CAG:505 / Firmicutes bacterium CAG:466 (metagenomic species pangenome msp_0204): 4 reactions.
The model file names no subsystems; reactions are grouped by the subsystem or pathway that their identifiers have in BiGG, VMH, KEGG or MetaCyc, so a group may be only a fragment of its pathway.

- H2O + NAD + 3-Aminopropanal -> NADH + 2 H+ + beta-Alanine in the cytosol. beta-Aminopropion aldehyde:NAD+ oxidoreductase (EC 1.2.1.3), no gene assigned.
- 2-Oxoglutarate + beta-Alanine <-> L-Glutamate + 3-Oxopropanoate in the cytosol. 3-Aminopropanoate:2-oxoglutarate aminotransferase (EC 2.6.1.19, 2.6.1.55), no gene assigned.
- ATP + beta-Alanine + Pantoate -> PPi + AMP + PAN in the cytosol. (R)-Pantoate:beta-alanine ligase (AMP-forming) (EC 6.3.2.1), no gene assigned.
- 3-Hydroxypropanoyl-CoA <-> H2O + Acrylyl-CoA in the cytosol. 3-Hydroxypropionyl-CoA hydro-lyase (EC 4.2.1.17), no gene assigned.

Subsystem: beta-Alanine metabolism